(R)-pantothenate biosynthesis in Anaerobranca gottschalkii DSM 13577

Class: Cofactor biosynthesis. Proteins placed by automatic annotation (unreviewed entries).

Sub-pathway: (R)-pantoate from 3-methyl-2-oxobutanoate
Step 1 of 2: 3-methyl-2-oxobutanoate hydroxymethyltransferase (EC 2.1.2.11). Genes: panB (SAMN03080614_101436, A0A1I0A003)
  (6R)-5,10-methylene-5,6,7,8-tetrahydrofolate + 3-methyl-2-oxobutanoate + H2O = 2-dehydropantoate + (6S)-5,6,7,8-tetrahydrofolate [RHEA:11824]

Sub-pathway: beta-alanine from L-aspartate
Step 1 of 1: aspartate 1-decarboxylase (EC 4.1.1.11). Genes: panD (SAMN03080614_101438, A0A1H9ZXM6)
  L-aspartate + H(+) = beta-alanine + CO2 [RHEA:19497]

Sub-pathway: (R)-pantothenate from (R)-pantoate and beta-alanine
Step 1 of 1: pantoate--beta-alanine ligase (AMP-forming) (EC 6.3.2.1). Genes: panC (SAMN03080614_101437, A0A1H9ZXR2)
  (R)-pantoate + beta-alanine + ATP = (R)-pantothenate + AMP + diphosphate + H(+) [RHEA:10912]
